# Other glycan degradation - Psychromicrobium lacuslunae
KEGG pathway ari00511
Organism: Psychromicrobium lacuslunae (Prokaryotes > Bacteria > Actinomycetota > Psychromicrobium)
The steps and any description are KEGG's general ones. This genome's genes are matched to them by orthology.
Class: Metabolism > Glycan biosynthesis and metabolism

Genes:
UM93_05135: beta-galactosidase [K01190; EC 3.2.1.23]
UM93_09875: alpha-mannosidase [K01191; EC 3.2.1.24]
UM93_16385: alpha-mannosidase [K01191; EC 3.2.1.24]
UM93_12440: alpha-L-fucosidase [K01206; EC 3.2.1.51]
